# Cell cycle organisation > DNA replication > maturation > ribonuclease H2 complex

Organism: Helianthus annuus
Source: MapMan bin assignment (PLAZA 5.0)

Cell cycle organisation > DNA replication > maturation > ribonuclease H2 complex > subunit A (2):
HanXRQChr11g0342091, HanXRQChr05g0158341

Cell cycle organisation > DNA replication > maturation > ribonuclease H2 complex > subunit B (1):
HanXRQChr15g0468831

Cell cycle organisation > DNA replication > maturation > ribonuclease H2 complex > subunit C (1):
- HanXRQChr07g0189661

Identifier: 13.2.4.1
Parent bin: Cell cycle organisation > DNA replication > maturation
Child terms with annotated genes: Cell cycle organisation > DNA replication > maturation > ribonuclease H2 complex > subunit A (2); Cell cycle organisation > DNA replication > maturation > ribonuclease H2 complex > subunit B (1); Cell cycle organisation > DNA replication > maturation > ribonuclease H2 complex > subunit C (1)
